A KEGG organism pathway
Organism: Koleobacter methoxysyntrophicus (Prokaryotes > Bacteria > Clostridia > Koleobacter)
Genes are placed on KEGG's reference pathway by orthology. The organism may not use every step.

[Reactions]
- Ubiquinone + NADH + H+ => Ubiquinol + NAD+. Ubiquinone + NADH + H+ + 4 H+ <=> Ubiquinol + NAD+ + 4 H+ (R11945, EC 7.1.1.2). Catalysed by NADH-quinone oxidoreductase subunit F: hndC_1 (H0A61_00140), hndC_3 (H0A61_01685), hndC_5 (H0A61_01880); NADH-quinone oxidoreductase subunit G: hndD_1 (H0A61_00139).

[Other genes on the map]
- yjlD (H0A61_00079): NADH dehydrogenase-like protein YjlD [K03885; EC 1.6.5.9]
- atpA (H0A61_01448): ATP synthase subunit alpha [K02111; EC 7.1.2.2, 7.2.2.1]
- atpD (H0A61_01450): ATP synthase subunit beta [K02112; EC 7.1.2.2, 7.2.2.1]
- atpG (H0A61_01449): ATP synthase gamma chain, sodium ion specific [K02115]
- atpH (H0A61_01447): ATP synthase subunit delta [K02113]
- atpC (H0A61_01451): ATP synthase epsilon chain [K02114]
- atpB (H0A61_01421): ATP synthase subunit a [K02108]
- atpF (H0A61_01446): ATP synthase subunit b, sodium ion specific [K02109]
- atpE_2 (H0A61_01444): ATP synthase subunit c, sodium ion specific [K02110]
- atpE_3 (H0A61_01445): ATP synthase subunit c, sodium ion specific [K02110]
- ntpA (H0A61_01428): V-type sodium ATPase catalytic subunit A [K02117; EC 7.1.2.2, 7.2.2.1]
- ntpB (H0A61_01429): V-type sodium ATPase subunit B [K02118]
- ntpC (H0A61_01426): V-type sodium ATPase subunit C [K02119]
- ntpD (H0A61_01430): V-type sodium ATPase subunit D [K02120]
- atpE_1 (H0A61_01425): V-type proton ATPase subunit E [K02121]
- ntpG (H0A61_01427): V-type sodium ATPase subunit G [K02122]
- H0A61_01422: hypothetical protein [K02107]
- H0A61_01423: hypothetical protein [K02123]
- ntpK (H0A61_01424): V-type sodium ATPase subunit K [K02124]

This pathway is Oxidative phosphorylation - Koleobacter methoxysyntrophicus.
KEGG pathway kme00190
Class: Metabolism > Energy metabolism

[Modules complete in this genome]
- F-type ATPase, prokaryotes and chloroplasts (M00157)
- V/A-type ATPase, prokaryotes (M00159)
